Thiamine metabolism in Pyrodictium delaneyi
Subsystem of KBase model GCF_001412615.1, a genome-scale metabolic model of Pyrodictium delaneyi. It holds 5 reactions and 3 genes.
The model file names no subsystems; reactions are grouped by the subsystem or pathway that their identifiers have in BiGG, VMH, KEGG or MetaCyc, so a group may be only a fragment of its pathway.

1. ATP:4-amino-5-hydroxymethyl-2-methylpyrimidine 5-phosphotransferase (rxn02484_c0), EC 2.7.1.49
   ATP + Toxopyrimidine ⇌ ADP + H+ + 4-Amino-5-phosphomethyl-2-methylpyrimidine  (cytosol)
   Genes: Pyrde_RS01140

2. ATP:4-amino-2-methyl-5-phosphomethylpyrimidine phosphotransferase (rxn03108_c0), EC 2.7.4.7
   ATP + H+ + 4-Amino-5-phosphomethyl-2-methylpyrimidine ⇌ ADP + 4-Amino-2-methyl-5-diphosphomethylpyrimidine  (cytosol)
   Genes: Pyrde_RS01140

3. 2-methyl-4-amino-5-hydroxymethylpyrimidine-diphosphate:4-methyl-5-(2-phosphoethyl)-thiazole 2-methyl-4-aminopyridine-5-methenyltransferase (rxn02305_c0), EC 2.5.1.3
   4-Methyl-5--2-phosphoethyl-thiazole + 4-Amino-2-methyl-5-diphosphomethylpyrimidine ⇌ PPi + Thiamine phosphate  (cytosol)
   Genes: Pyrde_RS03450 and Pyrde_RS01140

4. ATP:thiamin-phosphate phosphotransferase (rxn00438_c0), EC 2.7.4.16
   ATP + H+ + Thiamine phosphate ⇌ ADP + TPP  (cytosol)
   Genes: Pyrde_RS06650

5. 1-Deoxy-D-xylulose-5-phosphate pyruvate-lyase (carboxylating) (rxn03909_c0), EC 2.2.1.7
   Pyruvate + H+ + Glyceraldehyde3-phosphate → CO2 + 1-deoxy-D-xylulose5-phosphate  (cytosol)

Genes: Pyrde_RS03450, Pyrde_RS01140, Pyrde_RS06650